# Homologous recombination - Neisseria lactamica
KEGG pathway nla03440
Organism: Neisseria lactamica (Prokaryotes > Bacteria > Betaproteobacteria > Neisseria)
The steps and any description are KEGG's general ones. This genome's genes are matched to them by orthology.
Class: Genetic Information Processing > Replication and repair

Homologous recombination (HR) is essential for the accurate repair of DNA double-strand breaks (DSBs), potentially lethal lesions. HR takes place in the late S-G2 phase of the cell cycle and involves the generation of a single-stranded region of DNA, followed by strand invasion, formation of a Holliday junction, DNA synthesis using the intact strand as a template, branch migration and resolution. It is investigated that RecA/Rad51 family proteins play a central role. The breast cancer susceptibility protein Brca2 and the RecQ helicase BLM (Bloom syndrome mutated) are tumor suppressors that maintain genome integrity, at least in part, through HR.

[Genes]
  recJ (NLA_13920): putative single-stranded-DNA-specific exonuclease [K07462; EC 3.1.-.-]
  ssb (NLA_8130): single-stranded binding protein [K03111]
  recO (NLA_4890): DNA repair protein (recombination protein o) [K03584]
  recR (NLA_10430): putative recombination protein [K06187]
  recA (NLA_12610): RecA protein [K03553]
  polA (NLA_19210): DNA polymerase I [K02335; EC 2.7.7.7]
  ruvA (NLA_19990): Holliday junction DNA helicase [K03550]
  ruvB (NLA_10490): putative Holliday junction DNA helicase [K03551; EC 5.6.2.4]
  ruvC (NLA_5270): crossover junction endodeoxyribonuclease [K01159; EC 3.1.21.10]
  recG (NLA_17210): putative DNA helicase [K03655; EC 5.6.2.4]
  recB (NLA_14450): putative exodeoxyribonuclease V beta chain [K03582; EC 3.1.11.5]
  recC (NLA_5520): exodeoxyribonuclease V [K03583; EC 3.1.11.5]
  recD (NLA_10390): exodeoxyribonuclease V alpha subunit [K03581; EC 3.1.11.5]
  dnaE (NLA_17650): putative DNA polymerase III, alpha subunit [K02337; EC 2.7.7.7]
  dnaN (NLA_18450): putative DNA polymerase III, beta subunit [K02338; EC 2.7.7.7]
  dnaZX (NLA_12580): DNA polymerase III tau and gamma chains [K02343; EC 2.7.7.7]
  holA (NLA_15260): putative DNA polymerase III, delta subunit [K02340; EC 2.7.7.7]
  holB (NLA_14610): putative DNA polymerase III, delta' subunit [K02341; EC 2.7.7.7]
  dnaQ (NLA_7650): DNA polymerase III, epsilon chain [K02342; EC 2.7.7.7]
  NLA_8760: putative DNA polymerase III subunit [K02342; EC 2.7.7.7]
  holC (NLA_7150): DNA polymerase III chi subunit [K02339; EC 2.7.7.7]
  priA (NLA_16870): putative primosomal protein N' [K04066; EC 5.6.2.4]
  priB (NLA_11570): primosomal replication protein [K02686]
